D-ribose degradation in Streptomyces mesophilus

Class: Carbohydrate metabolism. Proteins placed by automatic annotation (unreviewed entries).

Sub-pathway: D-ribose 5-phosphate from beta-D-ribopyranose
Step 2 of 2: ribokinase (EC 2.7.1.15). Genes: rbsK (G6045_39390, A0A6G4XWV9)
  D-ribose + ATP = D-ribose 5-phosphate + ADP + H(+) [RHEA:13697]
